DUMP biosynthesis in Falsiroseomonas algicola

Class: Pyrimidine metabolism. Proteins placed by automatic annotation (unreviewed entries).

Sub-pathway: dUMP from dCTP (dUTP route)
Step 1 of 2: dCTP deaminase (EC 3.5.4.13). Genes: dcd (G3576_21920, A0A6M1LQK5)
  dCTP + H2O + H(+) = dUTP + NH4(+) [RHEA:22680]
